A KEGG organism pathway
Organism: Occallatibacter riparius (Prokaryotes > Bacteria > Acidobacteriota > Occallatibacter)
Derived from the reference map by orthology, which does not show that the pathway is active here.
Only part of this genome's gene assignments is listed here.

[Reaction sequence 1 (genes listed for only part of it)]
1. Pyruvate => (R)-2-Methylmalate. Reaction R07399.
2. (R)-2-Methylmalate <=> 2-Methylmaleate. (R)-2-Methylmalate <=> 2-Methylmaleate + H2O (R03896, EC 4.2.1.35). Catalysed by 3-isopropylmalate/(R)-2-methylmalate dehydratase large subunit: leuC (MOP44_17225); 3-isopropylmalate/(R)-2-methylmalate dehydratase small subunit: leuD (MOP44_17220).
3. 2-Methylmaleate <=> D-erythro-3-Methylmalate. 2-Methylmaleate + H2O <=> D-erythro-3-Methylmalate (R03898, EC 4.2.1.35). Catalysed by 3-isopropylmalate/(R)-2-methylmalate dehydratase large subunit: leuC; 3-isopropylmalate/(R)-2-methylmalate dehydratase small subunit: leuD.
4. D-erythro-3-Methylmalate <=> 2-Oxobutanoate. 2-Oxobutanoate + CO2 + NADH + H+ <=> D-erythro-3-Methylmalate + NAD+ (R00994, EC 1.1.1.85). Catalysed by 3-isopropylmalate dehydrogenase: leuB (MOP44_17230).

[Further reactions]
Pyruvate => (S)-2-Acetolactate. (S)-2-Acetolactate + CO2 <=> 2 Pyruvate (R00226, EC 2.2.1.6). Catalysed by acetolactate synthase I/II/III large subunit: ilvB (MOP44_17205); acetolactate synthase I/III small subunit: ilvN (MOP44_17200).
Itaconate <=> Itaconyl-CoA. ATP + Itaconate + CoA <=> ADP + Orthophosphate + Itaconyl-CoA (R02404, EC 6.2.1.5). Catalysed by succinyl-CoA synthetase alpha subunit: sucD (MOP44_05355); succinyl-CoA synthetase beta subunit: sucC (MOP44_05360).

The pathway described above: C5-Branched dibasic acid metabolism - Occallatibacter riparius
KEGG pathway orp00660
Class: Metabolism > Carbohydrate metabolism
